Ustilago maydis 521 v2.0 (Ustma2_2)

Carbohydrate-active enzymes of this genome, by CAZy family (JGI protein ids).
Taxonomy ID: 237631
Lineage: cellular organisms; Eukaryota; Opisthokonta; Fungi; Dikarya; Basidiomycota; Ustilaginomycotina; Ustilaginomycetes; Ustilaginales; Ustilaginales incertae sedis; Mycosarcoma; Mycosarcoma maydis
PMID: 17080091
Glycoside Hydrolases (GH) in 111 proteins; GlycosylTransferases (GT) in 72 proteins; Polysaccharide Lyases (PL) in 2 proteins; Carbohydrate Esterases (CE) in 14 proteins; Auxiliary Activitys (AA) in 23 proteins; Carbohydrate-Binding Modules (CBM) in 7 proteins

GH2 (1): 9113
GH3 (3): 7260; 13257; 11337
GH5 (12): 7038; 8477; 8029; 13282; 11121; 11890; 12904; 7054; 7717; 6922; 12578; 12699
GH8 (1): 7705
GH9 (1): 7476
GH10 (2): 10689; 11951
GH11 (1): 9219
GH13 (3): 10986; 13151; 9510
GH13+GH133 (1): 11245
GH15 (1): 11372
GH16 (19): 12984; 10849; 8793; 10860; 10935; 10043; 12981; 10299; 9331; 7696; 11894; 10850; 10388; 12168; 12305; 7629; 10387; 12982; 12015
GH17 (2): 13315; 13260
GH18 (3): 13371; 9998; 11575
GH20 (2): 10913; 7522
GH23 (1): 13401
GH25 (1): 9964
GH26 (1): 9206
GH27+CBM35 (1): 11640
GH28 (1): 9729
GH30 (2): 11882; 9106
GH31 (3): 11935; 8842; 9980
GH32 (2): 10894; 8844
GH35 (1): 9566
GH36 (1): 7184
GH37 (2): 9413; 8334
GH38 (2): 7374; 11620
GH42 (1): 9405
GH43 (4): 8633; 10694; 12023; 8297
GH45 (4): 9743; 9202; 12688; 12507
GH47 (3): 8856; 9430; 11007
GH51 (2): 7673; 8719
GH55 (1): 8263
GH62 (1): 11831
GH63 (1): 9971
GH72+CBM43 (1): 8514
GH76 (1): 13256
GH79 (1): 13531
GH85 (1): 8653
GH92 (3): 6806; 13233; 8659
GH105 (1): 8849
GH115 (1): 13302
GH125 (1): 8376
GH128 (5): 12289; 8695; 12674; 13433; 6896
GH135 (1): 13337
GHnc (4): 11879; 9408; 8796; 11235
GT1 (6): 13561; 7832; 10383; 9747; 9251; 12077
GT2 (14): 10310; 9792; 12625; 10473; 11605; 9198; 13295; 9204; 12218; 8797; 11878; 7287; 7275; 8095
GT3 (1): 7862
GT4 (4): 6964; 9883; 9092; 9119
GT8 (2): 11073; 7965
GT15 (2): 8018; 8707
GT17 (1): 13326
GT20 (3): 10517; 7242; 9606
GT21 (1): 11633
GT22 (4): 9162; 11651; 7147; 13270
GT24 (1): 8390
GT31 (2): 9407; 9279
GT32 (2): 8371; 9852
GT33 (1): 11790
GT39 (3): 13354; 12620; 12965
GT41 (1): 8499
GT48 (1): 8513
GT50 (1): 7159
GT57 (2): 7422; 9739
GT58 (1): 13386
GT59 (1): 12696
GT66 (1): 12819
GT69 (3): 10663; 10065; 7683
GT71 (2): 9035; 9034
GT76 (1): 12705
GT90 (2): 12369; 12371
GTnc (9): 10933; 10851; 10386; 10044; 10948; 11892; 12016; 10389; 10848
PL1 (1): 12400
PL35 (1): 7534
CE1 (1): 11825
CE4 (7): 12379; 8004; 6920; 8673; 9924; 7458; 8925
CE5 (3): 9726; 13297; 7259
CE8 (1): 10804
CE9 (1): 8597
CEnc (1): 10853
AA1 (6): 12892; 12976; 6899; 13036; 11409; 12697
AA2 (2): 8846; 9591
AA3 (9): 12087; 10841; 7236; 10905; 10518; 8593; 8766; 11410; 11351
AA5 (4): 8012; 10049; 9627; 7760
AA6 (1): 10434
AA10 (1): 12588
CBM18+GH16 (2): 7737; 7135
CBM21 (1): 7447
CBM48+GH13 (1): 11997
CBM50 (1): 8968